2-deoxy-D-ribose 1-phosphate degradation in Heliorestis convoluta

Class: Carbohydrate degradation. Proteins placed by automatic annotation (unreviewed entries).

Sub-pathway: D-glyceraldehyde 3-phosphate and acetaldehyde from 2-deoxy-alpha-D-ribose 1-phosphate
Step 2 of 2: deoxyribose-phosphate aldolase (EC 4.1.2.4). Genes: deoC (FTV88_1791, A0A5Q2N229)
  2-deoxy-D-ribose 5-phosphate = D-glyceraldehyde 3-phosphate + acetaldehyde [RHEA:12821]
